Target: ISM1
Organism: Homo sapiens
Evidence: text mining, prediction, high-throughput screens or automatic expansion of pathway diagrams; not curated as such by hand
Identifier: B1AKI9
Protein name: Isthmin-1

Text-mined or predicted regulation:
1. Transcription factors without a cited paper, each regulates transcription of ISM1: CEBPA, CTCF, EGR1, ESR1, ETS1, FOXA1, GATA2, HNF4A, MITF, PRDM14, RUNX1, STAT1, TAL1, TFAP2C [PAZAR, DoRothEA confidence D]; PCGF2 [ReMap, DoRothEA confidence D]